# Pentose and glucuronate interconversions - Dissulfurispira thermophila
KEGG pathway dtp00040
Organism: Dissulfurispira thermophila (Prokaryotes > Bacteria > Nitrospirota > Dissulfurispira)
Derived from the reference map by orthology, which does not show that the pathway is active here.
Class: Metabolism > Carbohydrate metabolism

Reactions
UDP-glucose <=> UDP-glucuronate. UDP-glucose + H2O + 2 NAD+ <=> UDP-glucuronate + 2 NADH + 2 H+ (R00286, EC 1.1.1.22). Catalysed by UDPglucose 6-dehydrogenase: JZK55_21420.
Xylitol <=> D-Xylulose. Xylitol + NAD+ <=> D-Xylulose + NADH + H+ (R01896, EC 1.1.1.14). Catalysed by L-iditol 2-dehydrogenase: JZK55_08130, JZK55_08140.
D-Glucose 1-phosphate => UDP-glucose. UTP + D-Glucose 1-phosphate <=> Diphosphate + UDP-glucose (R00289, EC 2.7.7.9). Catalysed by UTP--glucose-1-phosphate uridylyltransferase: galU (JZK55_16780).
D-Ribulose 5-phosphate <=> D-Xylulose 5-phosphate (R01529, EC 5.1.3.1). Catalysed by ribulose-phosphate 3-epimerase: rpe (JZK55_18890).
